Protein homeostasis > proteolysis > serine-type peptidase activities > chloroplast Clp-type protease complex > proteolytic core component ClpP1/3-6
Trifolium pratense, MapMan bin assignment (PLAZA 5.0)

Identifier: 19.4.2.9.1
Parent bin: Protein homeostasis > proteolysis > serine-type peptidase activities > chloroplast Clp-type protease complex

Genes assigned to this bin (4):
TPR.G17255 TPR.G9005 TPR.G38686 TPR.G28538
